Organism: Kaistella jeonii. Proteins placed by automatic annotation (unreviewed entries).

Member: UDP-3-O-(3-hydroxymyristoyl)glucosamine N-acyltransferase (EC 2.3.1.191). Genes: lpxD (OA86_08510, A0A0C1CXK2)
  a UDP-3-O-[(3R)-3-hydroxyacyl]-alpha-D-glucosamine + a (3R)-hydroxyacyl-[ACP] = a UDP-2-N,3-O-bis[(3R)-3-hydroxyacyl]-alpha-D-glucosamine + holo-[ACP] + H(+) [RHEA:53836]

Pathway: LPS lipid A biosynthesis (bacterial outer membrane biogenesis) in Kaistella jeonii.
